MapMan bin: Polyamine metabolism > cadaverine biosynthesis > lysine decarboxylase
Species: Zea mays
Database: MapMan bin assignment (MapMan store resource 537)
Identifier: 8.3.1
Parent bin: Polyamine metabolism > cadaverine biosynthesis

Genes assigned to this bin (3):
- LOC100275628 (Arginine decarboxylase)
- Zm00001d005266
- Zm00001d023362
